One subsystem of AGORA2 Dysgonomonas gadei ATCC BAA 286, a genome-scale metabolic model of Dysgonomonas gadei ATCC BAA 286, version 2.01: 126 reactions and 92 genes.

reaction | equation | compartment | EC | gene rule | PMID
Demand for ATP, Cytosolic | ATP + Water => ADP + proton + hydrogenphosphate | cytosol | - | - | -
DNA replication | => DNA replication | cytosol | - | g.3127.peg.2641 and unknown genes and g.3127.peg.975 and g.3127.peg.1897 and unknown gene and g.3127.peg.169 and g.3127.peg.3961 and unknown gene and g.3127.peg.3995 and g.3127.peg.380 and g.3127.peg.749 and g.3127.peg.2061 and g.3127.peg.679 and g.3127.peg.3665 and g.3127.peg.2201 and g.3127.peg.3290 and g.3127.peg.3787 and g.3127.peg.785 and g.3127.peg.3477 and unknown gene | -
Protein biosynthesis | => Protein biosynthesis | cytosol | - | g.3127.peg.1130 and g.3127.peg.1540 and unknown gene and g.3127.peg.1012 and g.3127.peg.658 and g.3127.peg.1369 and g.3127.peg.3765 and g.3127.peg.1322 and g.3127.peg.604 and g.3127.peg.2307 and g.3127.peg.3292 and g.3127.peg.540 and g.3127.peg.1859 and unknown genes and g.3127.peg.579 and g.3127.peg.1257 and g.3127.peg.2372 and g.3127.peg.323 and g.3127.peg.1821 and g.3127.peg.1960 and g.3127.peg.592 and g.3127.peg.756 and unknown gene and g.3127.peg.1893 and unknown gene and g.3127.peg.2620 and g.3127.peg.1436 and unknown gene and g.3127.peg.1903 and g.3127.peg.3449 and g.3127.peg.327 and g.3127.peg.2109 and g.3127.peg.3103 and g.3127.peg.1250 and g.3127.peg.1258 and g.3127.peg.1608 and g.3127.peg.2481 and g.3127.peg.1235 and g.3127.peg.3563 and g.3127.peg.1315 and g.3127.peg.1547 and unknown gene and g.3127.peg.2913 and g.3127.peg.1559 and g.3127.peg.1769 and g.3127.peg.639 and g.3127.peg.445 and g.3127.peg.1799 and g.3127.peg.1661 and unknown gene and g.3127.peg.1385 and g.3127.peg.1110 and g.3127.peg.3416 and g.3127.peg.3455 and unknown gene and g.3127.peg.1127 and g.3127.peg.1749 and g.3127.peg.1592 and g.3127.peg.1964 and g.3127.peg.1207 and g.3127.peg.3425 and g.3127.peg.3228 and g.3127.peg.1372 and g.3127.peg.1531 and g.3127.peg.1625 and g.3127.peg.1143 and g.3127.peg.61 and g.3127.peg.1029 and g.3127.peg.3589 and g.3127.peg.396 and unknown gene and g.3127.peg.1439 and g.3127.peg.2286 and g.3127.peg.3294 and g.3127.peg.298 and g.3127.peg.1300 | -
RNA transcription | => RNA transcription | cytosol | - | g.3127.peg.2015 and g.3127.peg.3779 and g.3127.peg.1147 and g.3127.peg.1077 and g.3127.peg.3638 and g.3127.peg.617 and unknown genes and g.3127.peg.1717 and g.3127.peg.481 and unknown genes and g.3127.peg.818 | -
Boundary reactions, cytosol, leaves the system: 2-(Hydroxymethyl)phenol; 5-deoxyribose; L-homocysteine; KDO(2)-lipid IV(A) with laurate.
Boundary reactions, cytosol, both ways: 4,5-dihydroxy-2,3-pentanedione; Produced biomass.
Boundary reactions, extracellular space, both ways: (S)-propane-1,2-diol; 2-Demethylmenaquinone 8; L-dopa; 4-Aminobenzoate; 5-hydroxy-L-tryptophan; chenodeoxycholate; Acetate; Adenosine; Adenosylcobalamin; L-arabinose; Arabinotriose; Brivudine; (E)-5-(2-Bromovinyl)Uracil; calcium(2+); Cob(I)alamin; Cob(II)alamin; Cadmium; cellobiose; L-cysteinylglycine; Choline; Cholate; Chloride; Carbon dioxide; Co2+; Cu2+; Cytidine; 2-deoxyadenosine; Deoxycytidine; laurate; Gemcitabine; 2,2-Difluorodeoxyuridine; glycochenodeoxycholate; Deoxyguanosine; Deoxyinosine; Dopamine; Deoxyuridine; Fe2+; Fe3+; Formate; D-Fructose; L-fucose; D-Galactose; D-Galacturonate; glycocholate; D-glucose; D-gluconate; D-glucuronate; L-glutamate; Glycine; Glycerol; glycolate; Guanosine; Guanine; proton; Water; Hg2+; Hypoxanthine; Indole; Inosine; potassium; D-lactate; Lactulose; Lactose; Maltose; D-Mannose; mannotriose (beta-1,4); Melibiose; L-methionine; magnesium; Mn2+; Menaquinone 8; Sodium; Nicotinamide; Ammonium; Nitrite; O2; octadecanoate (n-C18:0); Lead; L-phenylalanine; Protoheme; hydrogenphosphate; Diphosphate; Pyridoxamine; Pyridoxal; Pyridoxine; Ubiquinone-8; R406; R788 (Fostamatinib); Raffinose; L-Rhamnose; Salicin; Siroheme; sulfate; Spermidine; Serotonin; Sorivudine; starch, structure 1 (1,6-{7[1,4-Glc], 4[1,4-Glc]}); starch, structure 2 (1,6-{2[1,4-Glc], [1,4-Glc]}); Stachyose; Succinate; Sucrose; Taurine; taurocholate; taurochenodeoxycholate; Thiamin; Thymidine; Trehalose; L-tryptophan; Tryptamine; thiosulfate(2-); tetradecanoate (n-C14:0); uracil; Uridine; aldehydo-D-xylose; Xyloglucan; Zinc.

Genes: g.3127.peg.2641, g.3127.peg.975, g.3127.peg.1897, g.3127.peg.169, g.3127.peg.3961, g.3127.peg.3995, g.3127.peg.380, g.3127.peg.749, g.3127.peg.2061, g.3127.peg.679, g.3127.peg.3665, g.3127.peg.2201, g.3127.peg.3290, g.3127.peg.3787, g.3127.peg.785, g.3127.peg.3477, g.3127.peg.1130, g.3127.peg.1540, g.3127.peg.1012, g.3127.peg.658, g.3127.peg.1369, g.3127.peg.3765, g.3127.peg.1322, g.3127.peg.604, g.3127.peg.2307, g.3127.peg.3292, g.3127.peg.540, g.3127.peg.1859, g.3127.peg.579, g.3127.peg.1257, g.3127.peg.2372, g.3127.peg.323, g.3127.peg.1821, g.3127.peg.1960, g.3127.peg.592, g.3127.peg.756, g.3127.peg.1893, g.3127.peg.2620, g.3127.peg.1436, g.3127.peg.1903, g.3127.peg.3449, g.3127.peg.327, g.3127.peg.2109, g.3127.peg.3103, g.3127.peg.1250, g.3127.peg.1258, g.3127.peg.1608, g.3127.peg.2481, g.3127.peg.1235, g.3127.peg.3563, g.3127.peg.1315, g.3127.peg.1547, g.3127.peg.2913, g.3127.peg.1559, g.3127.peg.1769, g.3127.peg.639, g.3127.peg.445, g.3127.peg.1799, g.3127.peg.1661, g.3127.peg.1385, g.3127.peg.1110, g.3127.peg.3416, g.3127.peg.3455, g.3127.peg.1127, g.3127.peg.1749, g.3127.peg.1592, g.3127.peg.1964, g.3127.peg.1207, g.3127.peg.3425, g.3127.peg.3228, g.3127.peg.1372, g.3127.peg.1531, g.3127.peg.1625, g.3127.peg.1143, g.3127.peg.61, g.3127.peg.1029, g.3127.peg.3589, g.3127.peg.396, g.3127.peg.1439, g.3127.peg.2286, g.3127.peg.3294, g.3127.peg.298, g.3127.peg.1300, g.3127.peg.2015, g.3127.peg.3779, g.3127.peg.1147, g.3127.peg.1077, g.3127.peg.3638, g.3127.peg.617, g.3127.peg.1717, g.3127.peg.481, g.3127.peg.818

Subsystem: Exchange/demand reaction